IMP biosynthesis via de novo pathway in Methylobacterium symbioticum

Class: Purine metabolism. Proteins placed by automatic annotation (unreviewed entries).

Sub-pathway: IMP from 5-formamido-1-(5-phospho-D-ribosyl)imidazole-4-carboxamide
Step 1 of 1: IMP cyclohydrolase (EC 3.5.4.10); phosphoribosylaminoimidazolecarboxamide formyltransferase (EC 2.1.2.3). Genes: purH (MET9862_01554, A0A509E9X7)
  IMP + H2O = 5-formamido-1-(5-phospho-D-ribosyl)imidazole-4-carboxamide [RHEA:18445]
  (6R)-10-formyltetrahydrofolate + 5-amino-1-(5-phospho-beta-D-ribosyl)imidazole-4-carboxamide = 5-formamido-1-(5-phospho-D-ribosyl)imidazole-4-carboxamide + (6S)-5,6,7,8-tetrahydrofolate [RHEA:22192]

Sub-pathway: N(1)-(5-phospho-D-ribosyl)glycinamide from 5-phospho-alpha-D-ribose 1-diphosphate
Step 1 of 2: amidophosphoribosyltransferase (EC 2.4.2.14). Genes: purF (MET9862_02140, A0A509EBD6)
  5-phospho-beta-D-ribosylamine + L-glutamate + diphosphate = 5-phospho-alpha-D-ribose 1-diphosphate + L-glutamine + H2O [RHEA:14905]
Step 2 of 2: phosphoribosylamine--glycine ligase (EC 6.3.4.13). Genes: purD (MET9862_04353, A0A509EJ85)
  5-phospho-beta-D-ribosylamine + glycine + ATP = N(1)-(5-phospho-beta-D-ribosyl)glycinamide + ADP + phosphate + H(+) [RHEA:17453]

Sub-pathway: N(2)-formyl-N(1)-(5-phospho-D-ribosyl)glycinamide from N(1)-(5-phospho-D-ribosyl)glycinamide (10-formyl THF route)
Step 1 of 1: phosphoribosylglycinamide formyltransferase 1 (EC 2.1.2.2). Genes: purN (MET9862_04894, A0A509EIR1)
  N(1)-(5-phospho-beta-D-ribosyl)glycinamide + (6R)-10-formyltetrahydrofolate = N(2)-formyl-N(1)-(5-phospho-beta-D-ribosyl)glycinamide + (6S)-5,6,7,8-tetrahydrofolate + H(+) [RHEA:15053]

Sub-pathway: 5-amino-1-(5-phospho-D-ribosyl)imidazole from N(2)-formyl-N(1)-(5-phospho-D-ribosyl)glycinamide
Step 1 of 2: phosphoribosylformylglycinamidine synthase (EC 6.3.5.3). Genes: purS (MET9862_00888, A0A509E9H4), purL (MET9862_02013, A0A509EB56)
  N(2)-formyl-N(1)-(5-phospho-beta-D-ribosyl)glycinamide + L-glutamine + ATP + H2O = 2-formamido-N(1)-(5-O-phospho-beta-D-ribosyl)acetamidine + L-glutamate + ADP + phosphate + H(+) [RHEA:17129]
Step 1 of 2: phosphoribosylformylglycinamidine synthase (EC 6.3.5.3); glutaminase (EC 3.5.1.2). Genes: purQ (MET9862_00889, A0A509E9W3)
  N(2)-formyl-N(1)-(5-phospho-beta-D-ribosyl)glycinamide + L-glutamine + ATP + H2O = 2-formamido-N(1)-(5-O-phospho-beta-D-ribosyl)acetamidine + L-glutamate + ADP + phosphate + H(+) [RHEA:17129]
  L-glutamine + H2O = L-glutamate + NH4(+) [RHEA:15889]
Step 2 of 2: phosphoribosylformylglycinamidine cyclo-ligase (EC 6.3.3.1). Genes: purM (MET9862_04895, A0A509EIS0)
  2-formamido-N(1)-(5-O-phospho-beta-D-ribosyl)acetamidine + ATP = 5-amino-1-(5-phospho-beta-D-ribosyl)imidazole + ADP + phosphate + H(+) [RHEA:23032]

Sub-pathway: 5-amino-1-(5-phospho-D-ribosyl)imidazole-4-carboxylate from 5-amino-1-(5-phospho-D-ribosyl)imidazole (N5-CAIR route)
Step 1 of 2: 5-(carboxyamino)imidazole ribonucleotide synthase (EC 6.3.4.18). Genes: purK (MET9862_02048, A0A509EAZ8)
  5-amino-1-(5-phospho-beta-D-ribosyl)imidazole + hydrogencarbonate + ATP = 5-carboxyamino-1-(5-phospho-D-ribosyl)imidazole + ADP + phosphate + 2 H(+) [RHEA:19317]
Step 2 of 2: 5-(carboxyamino)imidazole ribonucleotide mutase (EC 5.4.99.18). Genes: purE (MET9862_02047, A0A509ED69)
  5-carboxyamino-1-(5-phospho-D-ribosyl)imidazole + H(+) = 5-amino-1-(5-phospho-D-ribosyl)imidazole-4-carboxylate [RHEA:13193]

Sub-pathway: 5-amino-1-(5-phospho-D-ribosyl)imidazole-4-carboxamide from 5-amino-1-(5-phospho-D-ribosyl)imidazole-4-carboxylate
Step 1 of 2: phosphoribosylaminoimidazolesuccinocarboxamide synthase (EC 6.3.2.6). Genes: purC_1 (MET9862_04718, A0A509ELG2), purC_2 (MET9862_05362, A0A509EMN5)
  5-amino-1-(5-phospho-D-ribosyl)imidazole-4-carboxylate + L-aspartate + ATP = (2S)-2-[5-amino-1-(5-phospho-beta-D-ribosyl)imidazole-4-carboxamido]succinate + ADP + phosphate + 2 H(+) [RHEA:22628]
Step 2 of 2: adenylosuccinate lyase (EC 4.3.2.2). Genes: purB (MET9862_00039, A0A509E5Q2)
  (2S)-2-[5-amino-1-(5-phospho-beta-D-ribosyl)imidazole-4-carboxamido]succinate = 5-amino-1-(5-phospho-beta-D-ribosyl)imidazole-4-carboxamide + fumarate [RHEA:23920]
  N(6)-(1,2-dicarboxyethyl)-AMP = fumarate + AMP [RHEA:16853]
